Path2Models BMID000000141714: Histidine metabolism
Organism: Anoxybacillus flavithermus (strain DSM 21510 / WK1)
14 reactions and 33 genes.
The model assigns no subsystems; reactions are grouped by the KEGG pathway of their KEGG reaction, so a group may be only a fragment of its pathway. Arrows are two-way because the pipeline did not curate directions.

1. 1-(5-phospho-D-ribosyl)-ATP:diphosphate phospho-alpha-D-ribosyl-transferase (MNXR55088_i), EC 2.4.2.17
   ATP + 5-phosphoribosyl diphosphate <=> diphosphate(3-) + 1-(5-phospho-D-ribosyl)-ATP  (intracellular)
   Genes: hisG [Aflv_2536] or AFLV_RS13215 [Aflv_2537] or MetaCyc_GHEO_2626_MONOMER or MetaCyc_GHEO_2627_MONOMER
   KEGG R01071

2. Phosphoribosyl-ATP pyrophosphohydrolase (MNXR4426_i), EC 3.6.1.31
   H(+) + diphosphate(3-) + 1-(5-phosphoribosyl)-5'-AMP <=> 1-(5-phospho-D-ribosyl)-ATP + H2O  (intracellular)
   Genes: hisIE [Aflv_2530] or MetaCyc_GHEO_2620_MONOMER
   KEGG R04035

3. 5-Amino-2-oxopentanoate:2-oxoglutarate aminotransferase (MNXR31722_i), EC 2.6.1.9
   3-(imidazol-4-yl)-2-oxopropyl phosphate(2-) + L-glutamate <=> L-histidinol phosphate(1-) + 2-oxoglutarate  (intracellular)
   Genes: hisC [Aflv_1107] or MetaCyc_GHEO_1182_MONOMER
   KEGG R03243

4. R00270 (MNXR14553_i)
   H(+) + H2O + 4-oxoglutaramate <=> H(+) + NH4(+) + 2-oxoglutarate  (intracellular)
   KEGG R00270

5. L-Histidinol-phosphate phosphohydrolase (MNXR2969_i), EC 3.1.3.15
   L-histidinol(1+) + phosphate <=> L-histidinol phosphate(1-) + H2O  (intracellular)
   Genes: hisJ [Aflv_0468] or AFLV_RS05655 [Aflv_1054] or MetaCyc_GHEO_543_MONOMER or MetaCyc_GHEO_1129_MONOMER
   KEGG R03013

6. D-erythro-1-(Imidazol-4-yl)glycerol 3-phosphate hydro-lyase (MNXR3090_i), EC 4.2.1.19
   3-(imidazol-4-yl)-2-oxopropyl phosphate(2-) + H2O <=> D-erythro-1-(imidazol-4-yl)glycerol 3-phosphate(2-)  (intracellular)
   Genes: hisB [Aflv_2534] or MetaCyc_GHEO_2624_MONOMER
   KEGG R03457

7. R04558 (MNXR31741_i), EC 2.4.2.-, 4.1.3.-
   H(+) + D-erythro-1-(imidazol-4-yl)glycerol 3-phosphate(2-) + 5-amino-1-(5-phospho-D-ribosyl)imidazole-4-carboxamide(2-) + L-glutamate <=> 5-[(5-phospho-1-deoxy-D-ribulos-1-ylimino)methylamino]-1-(5-phospho-D-ribosyl)imidazole-4-carboxamide + L-glutamine zwitterion  (intracellular)
   Genes: hisF [Aflv_2531] or hisH [Aflv_2533] or MetaCyc_GHEO_2621_MONOMER or MetaCyc_GHEO_2623_MONOMER
   KEGG R04558

8. N-(5'-Phospho-D-ribosylformimino)-5-amino-1- (5''-phospho-D-ribosyl)-4-imidazolecarboxamide ketol-isomerase (MNXR4439_i), EC 5.3.1.16
   1-(5-phospho-D-ribosyl)-5-[(5-phospho-D-ribosylamino)methylideneamino]imidazole-4-carboxamide(4-) <=> 5-[(5-phospho-1-deoxy-D-ribulos-1-ylimino)methylamino]-1-(5-phospho-D-ribosyl)imidazole-4-carboxamide  (intracellular)
   Genes: hisA [Aflv_2532] or MetaCyc_GHEO_2622_MONOMER
   KEGG R04640

9. 1-(5-phospho-D-ribosyl)-AMP 1,6-hydrolase (MNXR4424_i), EC 3.5.4.19
   1-(5-phospho-D-ribosyl)-5-[(5-phospho-D-ribosylamino)methylideneamino]imidazole-4-carboxamide(4-) <=> 1-(5-phosphoribosyl)-5'-AMP + H2O  (intracellular)
   Genes: hisIE [Aflv_2530] or MetaCyc_GHEO_2620_MONOMER
   KEGG R04037

10. R04282 (MNXR59621_i)
   H(+) + H2O + 4-Imidazolone-5-propanoate <=> H(+) + formyl-isoglutamine  (intracellular)
   KEGG R04282

11. 4-imidazolone-5-propanoate amidohydrolase (MNXR55662_i), EC 3.5.2.7
   H(+) + H2O + 4-Imidazolone-5-propanoate <=> H(+) + N-formimidoyl-L-glutamate(1-)  (intracellular)
   Genes: MetaCyc_GHEO_393_MONOMER
   KEGG R02288

12. Imidazole acetaldehyde:NAD+ oxidoreductase (MNXR3098_i), EC 1.2.1.3
   2 H(+) + NADH(2-) + imidazole-4-acetate <=> imidazole-4-acetaldehyde + H2O + NAD(+)  (intracellular)
   Genes: AFLV_RS01655 [Aflv_0271] or AFLV_RS06640 [Aflv_1243] or AFLV_RS06655 [Aflv_1246] or adh [Aflv_1604] or MetaCyc_GHEO_321_MONOMER or MetaCyc_GHEO_1259_MONOMER or MetaCyc_GHEO_1301_MONOMER or MetaCyc_GHEO_1315_MONOMER or MetaCyc_GHEO_1318_MONOMER or MetaCyc_GHEO_1677_MONOMER
   KEGG R04065

13. L-histidinal:NAD+ oxidoreductase (MNXR59227_i), EC 1.1.1.23
   H2O + L-histidinal + NAD(+) <=> 2 H(+) + NADH(2-) + L-histidine zwitterion  (intracellular)
   Genes: hisD [Aflv_2535] or MetaCyc_GHEO_2625_MONOMER
   KEGG R01163

14. L-Histidinol:NAD+ oxidoreductase (MNXR58251_i), EC 1.1.1.23
   H(+) + NADH(2-) + L-histidinal <=> L-histidinol(1+) + NAD(+)  (intracellular)
   Genes: hisD [Aflv_2535] or MetaCyc_GHEO_2625_MONOMER
   KEGG R03012